Pathway: Vitamin B6 metabolism - Hymenobacter cellulosivorans
KEGG pathway hcf00750
Organism: Hymenobacter cellulosivorans (Prokaryotes > Bacteria > Bacteroidota > Hymenobacter)
The steps and any description are KEGG's general ones. This genome's genes are matched to them by orthology.
Only part of this genome's gene assignments is listed here.
Class: Metabolism > Metabolism of cofactors and vitamins

Reactions:
2-Oxo-3-hydroxy-4-phosphobutanoate <=> O-Phospho-4-hydroxy-L-threonine. O-Phospho-4-hydroxy-L-threonine + 2-Oxoglutarate <=> 2-Oxo-3-hydroxy-4-phosphobutanoate + L-Glutamate (R05085, EC 2.6.1.52). Catalysed by phosphoserine aminotransferase: MUN80_16605.
3-Amino-2-oxopropyl phosphate => Pyridoxine phosphate. 3-Amino-2-oxopropyl phosphate + 1-Deoxy-D-xylulose 5-phosphate <=> Pyridoxine phosphate + Orthophosphate + 2 H2O (R05838, EC 2.6.99.2). Catalysed by pyridoxine 5-phosphate synthase: MUN80_07140.
Pyridoxine phosphate => Pyridoxal phosphate. Pyridoxine phosphate + Oxygen <=> Hydrogen peroxide + Pyridoxal phosphate (R00278, EC 1.4.3.5). Catalysed by pyridoxamine 5'-phosphate oxidase: pdxH (MUN80_18610).
O-Phospho-4-hydroxy-L-threonine => 4-Hydroxy-L-threonine. O-Phospho-4-hydroxy-L-threonine + H2O <=> 4-Hydroxy-L-threonine + Orthophosphate (R05086, EC 4.2.3.1). Catalysed by threonine synthase: thrC (MUN80_04590), MUN80_09935.
Pyridoxine <=> Pyridoxal. Pyridoxine + NADP+ <=> Pyridoxal + NADPH + H+ (R01708, EC 1.1.1.65). Catalysed by pyridoxine 4-dehydrogenase: MUN80_17310, MUN80_18935.
Pyridoxine <=> Pyridoxal. Pyridoxine + Oxygen <=> Pyridoxal + Hydrogen peroxide (R01711, EC 1.4.3.5). Catalysed by pyridoxamine 5'-phosphate oxidase: pdxH.
Pyridoxamine phosphate => Pyridoxal phosphate. Pyridoxamine phosphate + H2O + Oxygen <=> Pyridoxal phosphate + Ammonia + Hydrogen peroxide (R00277, EC 1.4.3.5). Catalysed by pyridoxamine 5'-phosphate oxidase: pdxH.
Pyridoxamine <=> Pyridoxal. Pyridoxamine + H2O + Oxygen <=> Pyridoxal + Ammonia + Hydrogen peroxide (R01710, EC 1.4.3.5). Catalysed by pyridoxamine 5'-phosphate oxidase: pdxH.
